EMBL GEMs Oceanobacillus oncorhynchi Oc5: Glycolysis / Gluconeogenesis
Organism: Oceanobacillus oncorhynchi Oc5
23 reactions and 40 genes.
The model file names no subsystems; reactions are grouped by the subsystem or pathway that their identifiers have in BiGG, VMH, KEGG or MetaCyc, so a group may be only a fragment of its pathway.

- Ethanol + NADP+ ⇌ Acetaldehyde + H+ + NADPH in the cytosol. Alcohol dehydrogenase (ethanol, NADP) (EC 1.1.1.1, 1.1.1.184, 1.1.1.2), encoded by WP_042529294.1 or WP_042530848.1.
- D-Glycerate 2-phosphate ⇌ H2O + Phosphoenolpyruvate in the cytosol. Enolase (EC 4.2.1.11), encoded by WP_042530417.1.
- ADP + H+ + Phosphoenolpyruvate → ATP + Pyruvate in the cytosol. Pyruvate kinase (EC 2.7.1.40), encoded by WP_042531499.1 or WP_042535343.1.
- L-Lactate + NAD+ ⇌ H+ + NADH + Pyruvate in the cytosol. L-lactate dehydrogenase (EC 1.1.1.27), encoded by WP_042529018.1.
- CoA + NAD+ + Pyruvate → Acetyl-CoA + CO2 + NADH in the cytosol. Pyruvate dehydrogenase (EC 2.3.1.12), encoded by (WP_042535266.1 and WP_042535268.1 and WP_042535270.1) or (WP_042535266.1 and WP_042535268.1 and WP_042535270.1 and WP_042535273.1).
- Beta D glucose 6 phosphate ⇌ D-Fructose 6-phosphate in the cytosol. Glucose 6 phosphate isomerase (EC 5.3.1.9), no gene assigned.
- ATP + D-Fructose 6-phosphate → ADP + D-Fructose 1,6-bisphosphate + H+ in the cytosol. Phosphofructokinase (EC 2.7.1.11), encoded by WP_042530244.1 or WP_042535344.1.
- D-Fructose 1,6-bisphosphate ⇌ Dihydroxyacetone phosphate + Glyceraldehyde 3-phosphate in the cytosol. Fructose-bisphosphate aldolase (EC 4.1.2.13), encoded by WP_042529058.1 or WP_042529460.1 or WP_042531749.1.
- Dihydroxyacetone phosphate ⇌ Glyceraldehyde 3-phosphate in the cytosol. Triose-phosphate isomerase (EC 5.3.1.1), encoded by WP_042530413.1 or WP_042531029.1.
- Glyceraldehyde 3-phosphate + NAD+ + Phosphate ⇌ 3-Phospho-D-glyceroyl phosphate + H+ + NADH in the cytosol. Glyceraldehyde-3-phosphate dehydrogenase (EC 1.2.1.59), encoded by WP_042530410.1.
- 3-Phospho-D-glyceroyl phosphate + H+ + NADPH → Glyceraldehyde 3-phosphate + NADP+ + Phosphate in the cytosol. Glyceraldehyde-3-phosphate dehydrogenase (NAD(P)+) (phosphorylating) (EC 1.2.1.59), encoded by WP_042534510.1.
- 3-Phospho-D-glycerate + ATP ⇌ 3-Phospho-D-glyceroyl phosphate + ADP in the cytosol. Phosphoglycerate kinase (EC 2.7.2.3), encoded by WP_042531029.1.
- D-Fructose 1,6-bisphosphate + H2O → D-Fructose 6-phosphate + Phosphate in the cytosol. Fructose-bisphosphatase (EC 3.1.3.11), encoded by WP_042530769.1 or WP_042531675.1 or WP_042531788.1.
- D-Glucose 6-phosphate ⇌ D-Fructose 6-phosphate in the cytosol. Glucose-6-phosphate isomerase (EC 5.3.1.9), encoded by WP_042530671.1.
- NAD+ + Dihydrolipolprotein → H+ + NADH + Lipoylprotein in the cytosol. Glycine-cleavage complex (EC 1.8.1.4), encoded by WP_042535266.1.
- D-Glycerate 2-phosphate ⇌ 3-Phospho-D-glycerate in the cytosol. Phosphoglycerate mutase (EC 5.4.2.12), encoded by WP_042529959.1 or WP_042531572.1 or WP_042533751.1 or WP_042534308.1.
- D-Glucose 6-phosphate + H2O → D-Glucose + Phosphate in the cytosol. Glucose-6-phosphate phosphatase (EC 3.1.3.9), encoded by WP_042531912.1 or WP_042534841.1.
- ATP + D-Glucose → ADP + D-Glucose 6-phosphate + H+ in the cytosol. Hexokinase (D-glucose:ATP) (EC 2.7.1.2), encoded by WP_042528995.1 or WP_042531634.1 or WP_042534775.1 or WP_084612804.1.
- Glycogen → Branching glycogen in the cytosol. 1,4-alpha-glucan branching enzyme (glycogen -> bglycogen) (EC 2.4.1.18), encoded by WP_042531582.1.
- Branching glycogen → Glycogen in the cytosol. Glycogen debranching enzyme (bglycogen -> glycogen) (EC 2.4.1.18), no gene assigned.
- Glycogen + Phosphate → D-Glucose 1-phosphate in the cytosol. Glycogen phosphorylase, encoded by WP_042531582.1 or WP_042531591.1.
- ATP + D-Glucose 1-phosphate + H+ → ADPglucose + Diphosphate in the cytosol. Glucose-1-phosphate adenylyltransferase (EC 2.7.7.27), encoded by WP_042529587.1 or WP_042531584.1 or WP_042531586.1.
- ADPglucose → ADP + Glycogen + H+ in the cytosol. Glycogen synthase (ADPGlc) (EC 2.4.1.21), encoded by WP_042531589.1 or WP_042534107.1.